Pathway: Biotin metabolism - Streptomyces viridifaciens
KEGG pathway svr00780
Organism: Streptomyces viridifaciens (Prokaryotes > Bacteria > Actinomycetota > Streptomyces)
The steps and any description are KEGG's general ones. This genome's genes are matched to them by orthology.
Class: Metabolism > Metabolism of cofactors and vitamins

Biotin biosynthesis, pimeloyl-ACP/CoA => biotin (module M00123, complete in this genome):
(1) Pimeloyl-[acyl-carrier protein] => 8-Amino-7-oxononanoate. Pimeloyl-[acyl-carrier protein] + L-Alanine <=> 8-Amino-7-oxononanoate + Acyl-carrier protein + CO2 (R10124, EC 2.3.1.47). Catalysed by 8-amino-7-oxononanoate synthase: CP971_30300.
(2) New starting compound: Pimeloyl-CoA => 8-Amino-7-oxononanoate. Pimeloyl-CoA + L-Alanine <=> 8-Amino-7-oxononanoate + CoA + CO2 (R03210, EC 2.3.1.47). Catalysed by 8-amino-7-oxononanoate synthase: CP971_30300.
(3) 8-Amino-7-oxononanoate => 7,8-Diaminononanoate. S-Adenosyl-L-methionine + 8-Amino-7-oxononanoate <=> S-Adenosyl-4-methylthio-2-oxobutanoate + 7,8-Diaminononanoate (R03231, EC 2.6.1.62). Catalysed by adenosylmethionine---8-amino-7-oxononanoate aminotransferase: CP971_30280.
(4) 7,8-Diaminononanoate => Dethiobiotin. ATP + 7,8-Diaminononanoate + CO2 <=> ADP + Orthophosphate + Dethiobiotin (R03182, EC 6.3.3.3). Catalysed by dethiobiotin synthetase: bioD (CP971_30275).
(5) Dethiobiotin => Biotin. Dethiobiotin + Sulfur donor + 2 S-Adenosyl-L-methionine + 2 e- + 2 H+ <=> Biotin + 2 L-Methionine + 2 5'-Deoxyadenosine (R01078, EC 2.8.1.6). Catalysed by biotin synthase: bioB (CP971_30285).

Further reactions:
  Malonyl-[acp] methyl ester => 3-Ketoglutaryl-[acp] methyl ester. Malonyl-[acp] methyl ester + Malonyl-[acyl-carrier protein] <=> 3-Ketoglutaryl-[acp] methyl ester + CO2 + Acyl-carrier protein (R10115, EC 2.3.1.179). Catalysed by 3-oxoacyl-[acyl-carrier-protein] synthase II: CP971_15640, CP971_15645, fabF (CP971_23200).
  3-Ketoglutaryl-[acp] methyl ester => 3-Hydroxyglutaryl-[acp] methyl ester. 3-Ketoglutaryl-[acp] methyl ester + NADPH + H+ <=> 3-Hydroxyglutaryl-[acp] methyl ester + NADP+ (R10116, EC 1.1.1.100). Catalysed by 3-oxoacyl-[acyl-carrier protein] reductase: CP971_02640, CP971_03745, CP971_05095, CP971_05620, CP971_08050, fabG (CP971_08725), CP971_08800, CP971_15165, CP971_15650, CP971_26820.
  Glutaryl-[acp] methyl ester => 3-Ketopimeloyl-[acp] methyl ester. Glutaryl-[acp] methyl ester + Malonyl-[acyl-carrier protein] <=> 3-Ketopimeloyl-[acp] methyl ester + CO2 + Acyl-carrier protein (R10119, EC 2.3.1.179). Catalysed by 3-oxoacyl-[acyl-carrier-protein] synthase II: CP971_15640, CP971_15645, fabF.
  3-Ketopimeloyl-[acp] methyl ester => 3-Hydroxypimeloyl-[acp] methyl ester. 3-Ketopimeloyl-[acp] methyl ester + NADPH + H+ <=> 3-Hydroxypimeloyl-[acp] methyl ester + NADP+ (R10120, EC 1.1.1.100). Catalysed by 3-oxoacyl-[acyl-carrier protein] reductase: CP971_02640, CP971_03745, CP971_05095, CP971_05620, CP971_08050, fabG, CP971_08800, CP971_15165, CP971_15650, CP971_26820.
  8-Amino-7-(carboxyamino)nonanoate => Dethiobiotin. 8-Amino-7-(carboxyamino)nonanoate + ATP <=> Dethiobiotin + ADP + Orthophosphate (R12934, EC 6.3.3.3). Catalysed by dethiobiotin synthetase: bioD.
  Biotin => Biotinyl-5'-AMP. ATP + Biotin <=> Diphosphate + Biotinyl-5'-AMP (R01074, EC 6.3.4.15). Catalysed by BirA family transcriptional regulator, biotin operon repressor / biotin---[acetyl-CoA-carboxylase] ligase: CP971_20430.
  Biotinyl-5'-AMP => Holo-[carboxylase]. Biotinyl-5'-AMP + Apo-[carboxylase] <=> AMP + Holo-[carboxylase] (R05145, EC 6.3.4.15). Catalysed by BirA family transcriptional regulator, biotin operon repressor / biotin---[acetyl-CoA-carboxylase] ligase: CP971_20430.

Modules complete in this genome:
  Biotin biosynthesis, pimeloyl-ACP/CoA => biotin (M00123)
